Archaeal ribosomal proteins in Lacticaseibacillus rhamnosus GG ATCC 53103

Genome GCF_000011045.1 (Bacilli); 1 of 33 orthologous groups present.

- Rpl7Ae, Ribosomal protein L7Ae (RNA K-turn-binding protein) (COG1358): LRHM_RS07740 (WP_005684313.1, 99 aa)
Not found in this genome: RPP1A (COG2058), RPL13 (COG4352), RPL14A (COG2163), RPL15A (COG1632), RPL18A (COG1727), RPL19A (COG2147), RPL20A (COG2157), RPL21A (COG2139), RPL24A (COG2075), RPL30E (COG1911), RPL31A (COG2097), Rpl32e (COG1717), RPL34A (COG2174), Rpl35A (COG2451), RPL43A (COG1997), RPL37A (COG2126), RPL39 (COG2167), RPL40A (COG1552), RPL42A (COG1631), RPS3A (COG1890), RPS4A (COG1471), RPS6A (COG2125), RPS8A (COG2007), RPS17A (COG1383), RPS19A (COG2238), RPS24A (COG2004), RPS25 (COG4901), RPS26B (COG4830), RPS27ae (COG1998), RPS27A (COG2051), RPS28A (COG2053), RPS30 (COG4919)
